EMBL GEMs Amycolatopsis sacchari DSM 44468, a genome-scale metabolic model of Amycolatopsis sacchari DSM 44468: subsystems with one or two reactions
The model file names no subsystems; reactions are grouped by the subsystem or pathway that their identifiers have in BiGG, VMH, KEGG or MetaCyc, so a group may be only a fragment of its pathway.

1. Dehydrogluconokinase, EC 2.7.1.13
   ATP + 2 H+ + 2-Dehydro-D-gluconate → ADP + 6-Phospho-2-dehydro-D-gluconate  (cytosol)
   Genes: WP_091505336.1
2. Phosphogluconate 2 dehydrogenase, EC 1.1.1.43
   NADPH + 6-Phospho-2-dehydro-D-gluconate ⇌ 6-Phospho-D-gluconate + 2 H+ + NADP+  (cytosol)
   Genes: WP_091504547.1
Subsystem: Glycolysis

1. 3-oxoadipyl-CoA thiolase, EC 2.3.1.174
   CoA + 3-Oxoadipyl-CoA → Acetyl-CoA + Succinyl-CoA  (cytosol)
   Genes: WP_091504545.1 or WP_091506015.1 or WP_091510138.1
Subsystem: Benzoate degradation

1. 4-Aminobutyraldehyde:NAD+ oxidoreductase, EC 1.2.1.3
   4-Aminobutanal + H2O + NADP+ → 4-Aminobutanoate + 2 H+ + NADPH  (cytosol)
   Genes: WP_091510394.1
Subsystem: Urea cycle and metabolism of amino groups

1. Phosphoacetylglucosamine mutase, EC 5.4.2.3
   N-Acetyl-D-glucosamine 6-phosphate ⇌ N-Acetyl-D-glucosamine 1-phosphate  (cytosol)
   Genes: WP_091504991.1
Subsystem: Aminosugars metabolism

1. Adenosine kinase
   Adenosine + GTP → AMP + GDP + H+  (cytosol)
   Genes: WP_091504360.1
2. Adenosine kinase
   Adenosine + DGTP → AMP + DGDP + H+  (cytosol)
   Genes: WP_091504360.1
Subsystem: Purine synthesis

1. Acetamide transport, extracellular
   Acetamide [extracellular space] ⇌ Acetamide [cytosol]
Subsystem: Transport of unknown mechanism

1. 4 amino 5 hydroxymethyl 2 methylpyrimidine synthetase
   5-amino-1-(5-phospho-D-ribosyl)imidazole + 2 H+ → 4-Amino-5-hydroxymethyl-2-methylpyrimidine + Glycolaldehyde + Phosphate  (cytosol)
   Genes: WP_091517013.1
Subsystem: Thiamine metabolism

1. 4 amino 5 hydroxymethyl 2 methylpyrimidine synthetase
   5-amino-1-(5-phospho-D-ribosyl)imidazole + H2O → 4-Amino-5-hydroxymethyl-2-methylpyrimidine + Glycolaldehyde + 0.5 O2 + Phosphate  (cytosol)
   Genes: WP_091517013.1
2. Biotin synthase, EC 2.8.1.6
   Dethiobiotin + 2 Sulfur → Biotin + H+ + Hydrogen sulfide  (cytosol)
   Genes: WP_091511233.1
Subsystem: Coenzymes and prosthetic groups

1. Phosphoribosylaminoimidazole carboxylase, EC 4.1.1.21
   5-amino-1-(5-phospho-D-ribosyl)imidazole + CO2 ⇌ 5-amino-1-(5-phospho-D-ribosyl)imidazole-4-carboxylate + H+  (cytosol)
   Genes: (WP_091513738.1 and WP_091514990.1) or (WP_091514988.1 and WP_091514990.1)
Subsystem: IMP Biosynthesis

1. L-alanine dehydrogenase, EC 1.4.1.1
   L-Alanine + H2O + NAD+ → H+ + NADH + Ammonium + Pyruvate  (cytosol)
   Genes: WP_091504804.1
2. Ornithine transacetylase, EC 2.3.1.35
   N2-Acetyl-L-ornithine + L-Glutamate ⇌ N-Acetyl-L-glutamate + Ornithine  (cytosol)
   Genes: WP_091509076.1 or WP_091513243.1
Subsystem: Amino Acid Metabolism

1. Allantoin transport in via proton symport
   Allantoin [extracellular space] + H+ [extracellular space] ⇌ Allantoin [cytosol] + H+ [cytosol]
   Genes: WP_091511633.1 or WP_091512031.1
2. Nucleoside diphosphate kinase  ATPIDP, EC 2.7.4.6
   ATP + IDP → ADP + ITP  (cytosol)
   Genes: WP_091512562.1
Subsystem: Purine metabolism

1. S-adenosylmethione:2-demthylmenaquinone methyltransferase (menaquinone 8)
   2-Demethylmenaquinone 8 + S-Adenosyl-L-methionine + H+ → S-Adenosyl-L-homocysteine + Menaquinol 8  (cytosol)
   Genes: WP_091505155.1
Subsystem: Ubiquinone Biosynthesis

1. Arginase, EC 3.5.3.1
   L-Arginine + H2O → Ornithine + Urea  (cytosol)
   Genes: WP_091514758.1
Subsystem: Urea cycle/amino group metabolism

1. Betaine-aldehyde dehydrogenase, EC 1.2.1.8
   Betaine aldehyde + H2O + NAD+ → Glycine betaine + 2 H+ + NADH  (cytosol)
   Genes: WP_091503999.1 or WP_091509556.1 or WP_091510235.1 or WP_091510566.1
2. Glycine-cleavage complex, EC 1.4.4.2
   Glycine + H+ + Lipoylprotein → CO2 + S Aminomethyldihydrolipoylprotein  (cytosol)
   Genes: WP_091504829.1
Subsystem: Glycine, serine and threonine metabolism

1. Betaine-aldehyde dehydrogenase, EC 1.2.1.8
   Betaine aldehyde + H2O + NADP+ → Glycine betaine + 2 H+ + NADPH  (cytosol)
   Genes: WP_091503999.1 or WP_091510566.1
2. CHOLINE-SULFATASE-RXN, EC 3.1.6.6
   H2O + Choline sulfate → Choline + H+ + Sulfate  (cytosol)
   Genes: WP_091506122.1
Subsystem: Alternate Carbon and Nitrogen source, Amines and Polyamines Metabolism

1. Catechol 2 3 dioxygenase, EC 1.13.11.2
   O2 + Catechol → 2-Hydroxymuconate semialdehyde  (cytosol)
   Genes: WP_091504730.1
2. 2 hydroxymuconic semi aldehyde, EC 3.7.1.9
   H2O + 2-Hydroxymuconate semialdehyde → Formate + 2 H+ + 2-Oxopent-4-enoate  (cytosol)
   Genes: WP_091516717.1
Subsystem: Aromatic Compounds Degradation, Toluene Pathway

1. Choline dehydrogenase  FAD dependent, EC 1.1.99.1
   Choline + FAD → Betaine aldehyde + FADH2  (cytosol)
   Genes: WP_091509519.1
Subsystem: Other function

1. 2-dehydro-3-deoxy-D-gluconate transport via proton symport, reversible
   2-Dehydro-3-deoxy-D-gluconate [extracellular space] + H+ [extracellular space] ⇌ 2-Dehydro-3-deoxy-D-gluconate [cytosol] + H+ [cytosol]
   Genes: WP_091505366.1
2. D sorbitol transport in via proton symport
   H+ [extracellular space] + D-Sorbitol [extracellular space] → H+ [cytosol] + D-Sorbitol [cytosol]
   Genes: WP_091505922.1
Subsystem: Secondary transporters

1. Dihydroneopterin aldolase
   Dihydroneopterin → Glycolaldehyde + 2 Amino 4 hydroxy 6 hydroxymethyl 7 8 dihydropteridine  (cytosol)
Subsystem: Folate biosynthesis

1. DHORD3, EC 1.3.3.1
   (S)-Dihydroorotate + Menaquinone 6 ⇌ Orotate + Menaquinol 6  (cytosol)
   Genes: WP_091516480.1
Subsystem: UTP/CTP de novo Synthesis

1. 1,2-Dihydroxy-1,2-dihydrophenylacetyl-CoA Hydratase/Isomerase/Ketothiolase complex
   CoA + 2 H2O + 1,2-Dihydroxy-1,2-dihydrophenylacetyl-CoA → (3S)-3-Hydroxyadipyl-CoA + Acetyl-CoA + H+ + H2  (cytosol)
   Genes: WP_091504545.1 and WP_091505794.1 and WP_091511756.1
Subsystem: Phenylacetyl-CoA pathway

1. GTP cyclohydrolase II
   GTP + 3 H2O → Formate + 2 H+ + Diphosphate + 2 5 Diamino 6 hydroxy 4 5 phosphoribosylamino pyrimidine  (cytosol)
   Genes: WP_091507558.1
2. Diaminohydroxyphosphoribosylaminopyrimidine deaminase
   H+ + H2O + 2 5 Diamino 6 hydroxy 4 5 phosphoribosylamino pyrimidine → 5-Amino-6-(5'-phosphoribosylamino)uracil + Ammonium  (cytosol)
Subsystem: Riboflavin metabolism

1. Menaquinone:FAD oxidoreductase
   FADH2 + Menaquinone 8 → FAD + Menaquinol 8  (cytosol)
   Genes: WP_091508077.1 and WP_091515416.1 and WP_091517043.1
2. NAD:FAD oxidoreductase
   FADH2 + 2 NAD+ + Ferredoxin (reduced form 4:2) ⇌ FAD + 2 NADH + Ferredoxin (oxidized form 4:2)  (cytosol)
   Genes: (WP_091515416.1 and WP_091517043.1) or (WP_091517043.1 and WP_091517051.1)
Subsystem: Energy Metabolism

1. Formate dehydrogenase, EC 1.2.1.2
   Formate + NAD+ → CO2 + NADH  (cytosol)
   Genes: WP_091512529.1 and WP_091512540.1
Subsystem: Methane metabolism

1. Ferredoxin---NADP+ reductase, EC 1.18.1.2
   H+ + NADP+ + 2 Reduced ferredoxin ⇌ NADPH + 2 Oxidized ferredoxin  (cytosol)
2. Mehler reaction, EC 1.6.3.2
   H+ + NADPH + 0.5 O2 → H2O + NADP+  (cytosol)
   Genes: WP_091510082.1
Subsystem: Photosynthesis

1. FRDO, EC 1.18.1.2
   NADP+ + Reduced ferredoxin ⇌ H+ + NADPH + Oxidized ferredoxin  (cytosol)
   Genes: WP_091505136.1 and WP_091505137.1
2. LDH D1
   D-Lactate + Menaquinone 6 → Pyruvate + Menaquinol 6  (cytosol)
   Genes: WP_091510510.1
Subsystem: Respiratory chain

1. Galactose 1 phosphate uridylyltransferase, EC 2.7.7.64
   Alpha-D-Galactose 1-phosphate + H+ + UTP ⇌ Diphosphate + UDPgalactose  (cytosol)
   Genes: WP_091504220.1 or WP_091510938.1
Subsystem: Galactose metabolism

1. Glycine cleavage complex, EC 2.1.2.10
   5,6,7,8-Tetrahydrofolate + S Aminomethyldihydrolipoylprotein → 5,10-Methylenetetrahydrofolate + Ammonium + Dihydrolipolprotein  (cytosol)
   Genes: WP_091504518.1
Subsystem: One carbon pool by folate

1. Glucan hydrolysis by beta-1,4- and beta-1,3 glucosidase
   3 H2O + Beta-1,3/1,4-glucan (Barley, n=4, Glc beta1->3,4 Glc) → 4 D-Glucose  (cytosol)
   Genes: WP_091504399.1 or WP_091505261.1 or WP_091507328.1
2. Glucan hydrolysis by beta-1,4- and beta-1,3 glucosidase
   5 H2O + Beta-1,3/1,4-glucan (Barley, n=6, Glc beta1->3,4 Glc) → 6 D-Glucose  (cytosol)
   Genes: WP_091504399.1 or WP_091505261.1 or WP_091507328.1
Subsystem: Glucan Metabolism

1. Glycerate kinase, EC 2.7.1.31
   ATP + (R)-Glycerate → 3-Phospho-D-glycerate + ADP + H+  (cytosol)
   Genes: WP_091509948.1
2. Glycolate dehydrogenase (NAD), EC 1.1.1.79
   Glyoxylate + H+ + NADH → Glycolate + NAD+  (cytosol)
   Genes: WP_091505775.1
Subsystem: Glyoxylate Metabolism

1. Glutathione peridoxase, EC 1.11.1.9
   2 Reduced glutathione + Hydrogen peroxide → Oxidized glutathione + 2 H2O  (cytosol)
   Genes: WP_091507671.1
Subsystem: Glutathione metabolism

1. 2-hydroxyhepta-2,4-diene-1,7-dioate isomerase
   2-Hydroxyhepta-2-4-dienedioate ⇌ 2-Oxohept-3-ene-1,7-dioate  (cytosol)
   Genes: WP_091507999.1 or WP_091515548.1 or WP_091515734.1
2. 2-oxo-hept-3-ene-1,7-dioate hydratase, EC 4.2.1.-
   H2O + 2-Oxohept-3-ene-1,7-dioate → 2,4-Dihydroxyhept-2-enedioate  (cytosol)
   Genes: WP_091503789.1 or WP_091504562.1
Subsystem: Tyrosine metabolism

1. Hydroxymethylglutaryl-CoA lyase, EC 4.1.3.4
   Hydroxymethylglutaryl CoA → Acetoacetate + Acetyl-CoA  (cytosol)
   Genes: WP_091515024.1
Subsystem: Terpenoid backbone biosynthesis

1. Isocitrate dehydrogenase (NAD), EC 1.1.1.41
   Isocitrate + NAD+ ⇌ 2-Oxoglutarate + CO2 + NADH  (cytosol)
   Genes: WP_091503739.1
Subsystem: Citrate cycle (TCA cycle)

1. Potassium transport out via proton antiport
   Potassium [cytosol] + H+ [extracellular space] → H+ [cytosol] + Potassium [extracellular space]
   Genes: WP_091512122.1
2. Nitrite transport, extracellular
   Nitrite [cytosol] → Nitrite [extracellular space]
   Genes: WP_091511862.1
Subsystem: Channel-type facilitator

1. Laminaribiase
   H2O + Laminaribiose → 2 D-Glucose  (cytosol)
   Genes: WP_091504399.1 or WP_091507328.1
2. Laminarinase (extracellular)
   14 H2O + Laminarin (n=30 repeat units, beta -1,3 glc) → 15 Laminaribiose  (extracellular space)
   Genes: WP_091505261.1
Subsystem: Laminarine Metabolism

1. Myo Inositol 1 phosphate synthase, EC 5.5.1.4
   D-Glucose 6-phosphate → 1D-myo-Inositol 1-phosphate  (cytosol)
   Genes: WP_091506515.1 or WP_091508417.1
Subsystem: Inositol phosphate metabolism

1. Methylmalonate-semialdehyde dehydrogenase (propanol), EC 1.2.1.87
   CoA + NAD+ + Propanal ⇌ H+ + NADH + Propanoyl-CoA  (cytosol)
   Genes: WP_091511622.1
Subsystem: 1 2 Propanediol Catabolism

1. Methylmalonate-semialdehyde dehydrogenase (malonic semialdehyde), EC 1.2.1.27
   CoA + Malonate semialdehyde + NAD+ → Acetyl-CoA + CO2 + NADH  (cytosol)
   Genes: WP_091511622.1 or WP_091514804.1
Subsystem: Inositol Metabolism

1. Mannitol dehydrogenase (fructose), EC 1.1.1.67
   NAD+ + D-Mannitol → D-Fructose + H+ + NADH  (cytosol)
   Genes: WP_091505394.1
2. Mannitol dehydrogenase, EC 1.1.1.255
   NAD+ + D-Mannitol ⇌ H+ + D-Mannose + NADH  (cytosol)
   Genes: WP_091505394.1
Subsystem: Mannitol Metabolism

1. MOTS
   Maltoheptaose → Maltooligosyltrehalose  (cytosol)
   Genes: WP_091508483.1
2. MOTH
   H2O + Maltooligosyltrehalose → Maltopentaose + Trehalose  (cytosol)
   Genes: WP_091508486.1
Subsystem: Sugar Metabolism

1. NAPRTase, EC 2.4.2.11
   H+ + Nicotinate + 5-Phospho-alpha-D-ribose 1-diphosphate → Nicotinate D-ribonucleotide + Diphosphate  (cytosol)
   Genes: WP_091503570.1
Subsystem: Nicotinate and nicotinamide metabolism

1. Ammomnium proton dissociation
   H+ + Ammonia ⇌ Ammonium  (cytosol)
   Genes: none (spontaneous)
Subsystem: Other

1. Nicotinamide ribonucleotide phosphohydrolase, EC 3.1.3.5
   H2O + NMN → Phosphate + N Ribosylnicotinamide C11H15N2O5  (cytosol)
Subsystem: NAD Metabolism

1. Nucleoside-triphosphatase (ATP), EC 3.6.4.9
   ATP + H2O → ADP + H+ + Phosphate  (cytosol)
   Genes: WP_091508082.1 or WP_091513790.1 or WP_091516985.1
2. ATP maintenance requirement, EC 3.6.1.15, 3.6.1.3, 3.6.1.5
   ATP + H2O → ADP + H+ + Phosphate  (cytosol)
   Genes: none (spontaneous)
Subsystem: Biomass and maintenance functions

1. Oxalate decarboxylase, EC 4.1.1.2
   H+ + Oxalate → CO2 + Formate  (cytosol)
Subsystem: Photorespiration/Glyoxylate Degredation

1. Pyruvate dehydrogenase (lipoamide), EC 1.2.4.1
   H+ + Pyruvate + Lipoamide → CO2 + S-Acetyldihydrolipoamide  (cytosol)
   Genes: WP_091504499.1 or (WP_091515204.1 and WP_091515305.1)
2. Pyruvate dehydrogenase (dihydrolipoamide) reversible, EC 2.3.1.12
   CoA + S-Acetyldihydrolipoamide ⇌ Acetyl-CoA + Dihydrolipoamide  (cytosol)
   Genes: WP_091515202.1
Subsystem: Gluconeogenesis

1. Phenylacetyl-CoA oxygenase/reductase
   H2 + O2 + Phenylacetyl-CoA → 1,2-Dihydroxy-1,2-dihydrophenylacetyl-CoA  (cytosol)
   Genes: WP_091505796.1 and WP_091505798.1 and WP_091505799.1 and WP_091505801.1 and WP_091505802.1
Subsystem: Phenylalanine metabolism

1. Polyphosphate kinase
   ATP + Diphosphate → ADP + Inorganic triphosphate  (cytosol)
   Genes: WP_091504193.1 or WP_091516365.1
2. Polyphosphate kinase
   ATP + Phosphate → ADP + Diphosphate  (cytosol)
   Genes: WP_091504193.1
Subsystem: Respiration

1. 4'-Phosphopantothenate:L-cysteine ligase, EC 6.3.2.5
   D-4'-Phosphopantothenate + ATP + L-Cysteine → N-((R)-4-Phosphopantothenoyl)-L-cysteine + AMP + H+ + Diphosphate  (cytosol)
   Genes: WP_091507575.1
Subsystem: CoA Biosynthesis

1. Pyridoxine oxidase, EC 1.4.3.5
   O2 + Pyridoxine → Hydrogen peroxide + Pyridoxal  (cytosol)
   Genes: WP_091514580.1
Subsystem: Vitamin B6 metabolism

1. Pyridoxal oxidase, EC 1.4.3.5
   2 Hydrogen peroxide + Pyridoxamine → 2 H2O + Ammonium + 0.5 O2 + Pyridoxal  (cytosol)
   Genes: WP_091514580.1
Subsystem: Pyridoxine Metabolism

1. Raffinose hydrolase, EC 3.2.1.26
   H2O + Raffinose → D-Fructose + Melibiose  (periplasm)
Subsystem: Alternate Carbon source

1. Ribitol transport in via proton symporter
   H+ [extracellular space] + Ribitol [extracellular space] → H+ [cytosol] + Ribitol [cytosol]
   Genes: WP_091507273.1
2. Ribitol dehydrogenase, EC 1.1.1.56
   NAD+ + Ribitol ⇌ H+ + NADH + D-Ribulose  (cytosol)
   Genes: WP_091506013.1 or WP_091508390.1
Subsystem: Pentose and glucuronate interconversions

1. Sulfate adenylyltransferase, EC 2.7.7.4
   ATP + H+ + Sulfate → Adenosine 5'-phosphosulfate + Diphosphate  (cytosol)
   Genes: WP_091516014.1 and WP_091516016.1
Subsystem: Nucleotides

1. D-sorbitol transport via PEP:Pyr PTS
   Phosphoenolpyruvate [cytosol] + D-Sorbitol [extracellular space] → Pyruvate [cytosol] + D-Sorbitol 6-phosphate [cytosol]
Subsystem: PEP-dependent transporter

1. SHCHCS
   Isochorismate + Succinic semialdehyde → 2-Succinyl-6-hydroxy-2,4-cyclohexadiene-1-carboxylate + Pyruvate  (cytosol)
   Genes: WP_091505173.1
2. SHCHF2
   Fe2+ + Sirohydrochlorin 2 → 2 H+ + Siroheme  (cytosol)
   Genes: WP_091504258.1
Subsystem: Cofactor Metabolism

1. Succinyl-coA reductase (NADPH), EC 1.2.1.76
   H+ + NADPH + Succinyl-CoA ⇌ CoA + NADP+ + Succinic semialdehyde  (cytosol)
   Genes: WP_091504776.1
Subsystem: Oxidoreduction of electron transfer metabolites

1. Hydrogen peroxide reductase (thioredoxin), EC 1.11.1.16
   Hydrogen peroxide + Reduced thioredoxin → 2 H2O + Oxidized thioredoxin  (cytosol)
   Genes: WP_091507671.1 or (WP_091504116.1 and WP_091515355.1) or (WP_091504647.1 and WP_091515355.1) or (WP_091505808.1 and WP_091515355.1) or (WP_091506619.1 and WP_091515355.1)
Subsystem: Cofactor and Prosthetic Group Metabolism

1. L-threonine transport via ABC system
   ATP [cytosol] + H2O [cytosol] + L-Threonine [extracellular space] → ADP [cytosol] + H+ [cytosol] + Phosphate [cytosol] + L-Threonine [cytosol]
   Genes: WP_091504111.1 and WP_091515217.1 and WP_091515644.1 and WP_091515650.1 and WP_091517249.1
Subsystem: ATP-driven transport

1. Tryptophan transaminase, EC 2.6.1.27
   2-Oxoglutarate + L-Tryptophan ⇌ L-Glutamate + Indolepyruvate  (cytosol)
   Genes: WP_091506626.1 or WP_091507363.1 or WP_091509037.1 or WP_091515182.1 or WP_091516377.1
Subsystem: Tryptophan metabolism

1. UDP-N-acetyl-D-glucosamine 2-epimerase (Hydrolysis), EC 5.1.3.7
   H2O + UDP-N-acetyl-D-glucosamine → N-Acetyl-D-mannosamine + H+ + UDP  (cytosol)
   Genes: WP_091505619.1
Subsystem: Aminosugar metabolism

1. Urease, EC 3.5.1.5
   2 H+ + H2O + Urea → CO2 + 2 Ammonium  (cytosol)
   Genes: WP_091514590.1 and WP_091514591.1 and WP_091514594.1
Subsystem: UREA CYCLE